# Cornified envelope formation - Bufo bufo (common toad)
KEGG pathway bbuf04382
Organism: Bufo bufo (common toad) (Eukaryotes > Animals > Amphibians > Anura)
The steps and any description are KEGG's general ones. This genome's genes are matched to them by orthology.
Class: Organismal Systems > Development and regeneration

## Interactions and regulation (reference wiring, genes placed by orthology)
  Key: -> activation, -| inhibition, => induced expression, =| repressed expression, --- binding, -+- dissociation, ..> indirect effect, -/- lost interaction, ... state change.
  Ultra-long-chain omega-hydroxy fatty acid --- the complex of KRT8 group (KRT8, 120993958 [KRT2], 120993959 [KRT2], 120993960 [KRT2], 120993961 [KRT2], 120993989 [KRT2], 120996186 [KRT2], 120996187 [KRT2], 120996189 [KRT2], 120996190 [KRT2], 120996191 [KRT2], 120996192 [KRT2], 120996193 [KRT2], 120996194 [KRT2], 120996196 [KRT2], 120996197 [KRT2], 120996198 [KRT2], 120996199 [KRT2], 120996200 [KRT2], 120996201 [KRT2], 120996204 [KRT2], 120996206 [KRT2], 120996207 [KRT2], 120996208 [KRT2], 120996210 [KRT2], 120996211 [KRT2], 120996212 [KRT2], 121008618 [KRT2]) + DSG2/121002054 [DSG4]

## Genes
  SPTLC2 (120981422): serine palmitoyltransferase 2 [K00654; EC 2.3.1.50]
  SPTLC1 (120989070): serine palmitoyltransferase 1 [K00654; EC 2.3.1.50]
  120999086: serine palmitoyltransferase 3-like [K00654; EC 2.3.1.50]
  120999088: serine palmitoyltransferase 3-like [K00654; EC 2.3.1.50]
  UGCG (120989300): ceramide glucosyltransferase [K00720; EC 2.4.1.80]
  GBA1 (120982176): lysosomal acid glucosylceramidase [K01201; EC 3.2.1.45]
  121001775: LOW QUALITY PROTEIN: lysosomal acid glucosylceramidase-like [K01201; EC 3.2.1.45]
  FURIN (120985900): furin [K01349; EC 3.4.21.75]
  CAPN1 (120980824): calpain-1 catalytic subunit [K01367; EC 3.4.22.52]
  120980825: calpain-1 catalytic subunit-like isoform X1 [K01367; EC 3.4.22.52]
  CAPN11 (120999823): calpain-11 [K01367; EC 3.4.22.52]
  121009330: calpain-1 catalytic subunit-like [K01367; EC 3.4.22.52]
  BLMH (120994664): bleomycin hydrolase [K01372; EC 3.4.22.40]
  120986720: protein-arginine deiminase type-1-like [K01481; EC 3.5.3.15]
  PADI2 (120994405): protein-arginine deiminase type-2 [K01481; EC 3.5.3.15]
  HAL (120980154): histidine ammonia-lyase isoform X1 [K01745; EC 4.3.1.3]
  PPP2R1A (120991822): serine/threonine-protein phosphatase 2A 65 kDa regulatory subunit A alpha isoform [K03456]
  PPP2R1B (120996511): serine/threonine-protein phosphatase 2A 65 kDa regulatory subunit A beta isoform [K03456]
  PPP2R2B (120978000): serine/threonine-protein phosphatase 2A regulatory subunit B [K04354]
  PPP2R2A (120986345): serine/threonine-protein phosphatase 2A regulatory subunit B [K04354]
  PPP2R2C (120991811): serine/threonine-protein phosphatase 2A regulatory subunit B [K04354]
  PPP2R2D (121003341): serine/threonine-protein phosphatase 2A regulatory subunit B [K04354]
  PPP2CB (120989650): serine/threonine-protein phosphatase 2A catalytic subunit beta isoform [K04382; EC 3.1.3.16]
  PPP2CA (121009402): serine/threonine-protein phosphatase 2A catalytic subunit alpha isoform [K04382; EC 3.1.3.16]
  KDSR (121001039): 3-ketodihydrosphingosine reductase [K04708; EC 1.1.1.102]
  TGM1 (120989067): protein-glutamine gamma-glutamyltransferase K [K05619; EC 2.3.2.13]
  121003831: protein-glutamine gamma-glutamyltransferase E-like [K05620; EC 2.3.2.13]
  121004762: protein-glutamine gamma-glutamyltransferase E-like [K05620; EC 2.3.2.13]
  121004763: protein-glutamine gamma-glutamyltransferase E-like [K05620; EC 2.3.2.13]
  121004764: protein-glutamine gamma-glutamyltransferase E-like [K05620; EC 2.3.2.13]
  121006025: protein-glutamine gamma-glutamyltransferase E-like isoform X1 [K05620; EC 2.3.2.13]
  120981157: protein-glutamine gamma-glutamyltransferase 5-like [K05622; EC 2.3.2.13]
  121004150: protein-glutamine gamma-glutamyltransferase 5-like [K05622; EC 2.3.2.13]
  121006009: protein-glutamine gamma-glutamyltransferase 5-like isoform X1 [K05622; EC 2.3.2.13]
  TJP1 (120985745): tight junction protein 1 [K05701]
  CLDN2 (120977795): claudin-2 [K06087]
  CLDN15 (120986623): claudin-15 [K06087]
  CLDN7 (120986716): claudin-7 [K06087]
  120986807: claudin-8-like [K06087]
  120986867: claudin-16-like [K06087]
  CLDN5 (120988695): claudin-5 [K06087]
  CLDN23 (120989630): claudin-23 [K06087]
  120991758: claudin-22-like [K06087]
  120991761: putative claudin-24 [K06087]
  CLDN14 (120993202): claudin-14 [K06087]
  120993270: claudin-3-like [K06087]
  CLDN34 (120993292): claudin-34 [K06087]
  120993619: claudin-8-like [K06087]
  120993684: putative claudin-24 [K06087]
  120994535: claudin-8-like [K06087]
  CLDN4 (120994805): claudin-4 [K06087]
  CLDN3 (120994806): claudin-3 [K06087]
  CLDN10 (120995853): claudin-10 [K06087]
  CLDN20 (120997441): claudin-20 [K06087]
  120997668: claudin-19-like isoform X1 [K06087]
  CLDN11 (120997881): claudin-11 [K06087]
  CLDN1 (120997980): claudin-1 [K06087]
  CLDN19 (120998128): claudin-19 [K06087]
  120999137: claudin-16-like [K06087]
  CLDN18 (120999962): claudin-18 isoform X1 [K06087]
  CLDN16 (121000054): claudin-16 isoform X1 [K06087]
  121002890: claudin-12-like [K06087]
  121004293: claudin-10-like [K06087]
  121008014: claudin-4-like [K06087]
  COL4A1 (120995794): collagen alpha-1(IV) chain [K06237]
  COL4A2 (120995795): collagen alpha-2(IV) chain [K06237]
  COL4A6 (121009304): collagen alpha-6(IV) chain isoform X1 [K06237]
  COL4A5 (121009306): collagen alpha-5(IV) chain isoform X1 [K06237]
  LAMA3 (121002760): laminin subunit alpha-3 [K06240]
  LAMA5 (121005972): laminin subunit alpha-5 [K06240]
  LAMB3 (120995075): laminin subunit beta-3 [K06244]
  LAMC2 (120978892): laminin subunit gamma-2 [K06246]
  ITGA6 (121008514): integrin alpha-6 isoform X1 [K06485]
  ITGB4 (121005942): integrin beta-4 isoform X1 [K06525]
  DSG2 (121002055): desmoglein-2 isoform X1 [K07597]
  121002054: desmoglein 4 [K07599]
  COL17A1 (121005367): collagen type XVII alpha [K07603]
  120978246: keratin, type I cytoskeletal 47 kDa-like [K07604]
  KRT18 (120996082): keratin, type I cytoskeletal 18 [K07604]
  121003044: keratin, type I cytoskeletal 47 kDa-like [K07604]
  121003201: keratin, type I cytoskeletal 19-like [K07604]
  121003450: keratin, type I cytoskeletal 17-like [K07604]
  121003512: keratin, type I cuticular Ha6-like [K07604]
  121003649: keratin, type I cytoskeletal 47 kDa-like [K07604]
  121003696: keratin, type I cytoskeletal 19-like [K07604]
  121004381: keratin, type I cytoskeletal 13-like isoform X1 [K07604]
  121004383: keratin, type I cytoskeletal 15-like [K07604]
  121004384: keratin, type I cytoskeletal 19-like [K07604]
  121004385: keratin, type I cytoskeletal 19-like [K07604]
  121004386: keratin, type I cytoskeletal 17-like [K07604]
  121004387: keratin, type I cytoskeletal 17-like [K07604]
  121004389: keratin, type I cytoskeletal 15-like [K07604]
  121004390: LOW QUALITY PROTEIN: keratin, type I cytoskeletal 13-like [K07604]
  121005516: keratin, type I cytoskeletal 47 kDa-like [K07604]
  121005517: keratin, type I cytoskeletal 12-like [K07604]
  121005518: keratin-3, type I cytoskeletal 51 kDa-like isoform X1 [K07604]
  121005519: keratin, type I cytoskeletal 47 kDa-like [K07604]
  121005664: keratin, type I cytoskeletal 47 kDa-like [K07604]
  121005668: keratin, type I cytoskeletal 19-like [K07604]
  121005669: keratin, type I cytoskeletal 19-like [K07604]
  121005670: keratin, type I cuticular Ha4-like [K07604]
  121005671: keratin, type I cytoskeletal 19-like [K07604]
  121005672: keratin, type I cytoskeletal 42-like [K07604]
  121005673: keratin, type I cytoskeletal 42-like [K07604]
  121005674: keratin, type I cytoskeletal 42-like [K07604]
  121005675: keratin, type I cytoskeletal 19-like [K07604]
  121005676: keratin, type I cytoskeletal 42-like [K07604]
  121005678: keratin, type I cytoskeletal 19-like [K07604]
  121005684: keratin, type I cytoskeletal 47 kDa-like [K07604]
  121005685: keratin, type I cytoskeletal 10-like [K07604]
  121005687: keratin, type I cytoskeletal 14-like [K07604]
  121006122: keratin, type I cytoskeletal 19-like [K07604]
  121006123: keratin, type I cytoskeletal 12-like [K07604]
  121006124: keratin, type I cytoskeletal 19-like [K07604]
  121008622: keratin, type I cytoskeletal 18-like isoform X1 [K07604]
  121009536: keratin, type I cytoskeletal 18-like [K07604]
  120993958: keratin, type II cytoskeletal cochleal-like [K07605]
  120993959: keratin, type II cytoskeletal cochleal-like [K07605]
  120993960: keratin, type II cytoskeletal cochleal-like [K07605]
  120993961: keratin, type II cytoskeletal cochleal-like [K07605]
  120993989: keratin, type II cytoskeletal cochleal-like [K07605]
  KRT8 (120996081): keratin, type II cytoskeletal 8 [K07605]
  120996186: keratin, type II cytoskeletal 4-like [K07605]
  120996187: keratin, type II cytoskeletal I-like isoform X1 [K07605]
  120996189: keratin, type II cytoskeletal I-like [K07605]
  120996190: keratin, type II cytoskeletal 7-like [K07605]
  120996191: keratin, type II cytoskeletal 5-like isoform X1 [K07605]
  120996192: keratin, type II cytoskeletal 5-like isoform X1 [K07605]
  120996193: keratin, type II cytoskeletal 5-like isoform X1 [K07605]
  120996194: keratin, type II cytoskeletal 5-like isoform X1 [K07605]
  120996196: keratin, type II cytoskeletal 5-like isoform X1 [K07605]
  120996197: keratin, type II cytoskeletal 5-like [K07605]
  120996198: LOW QUALITY PROTEIN: keratin, type II cytoskeletal 5-like [K07605]
  120996199: keratin, type II cytoskeletal 75-like [K07605]
  120996200: keratin, type II cytoskeletal 7-like [K07605]
  120996201: keratin, type II cytoskeletal 5-like [K07605]
  120996204: keratin, type II cytoskeletal cochleal-like [K07605]
  120996206: keratin, type II cytoskeletal cochleal-like [K07605]
  120996207: keratin, type II cytoskeletal cochleal-like [K07605]
  120996208: keratin, type II cytoskeletal 8-like [K07605]
  120996210: keratin, type II cytoskeletal cochleal-like [K07605]
  120996211: keratin, type II cytoskeletal-like [K07605]
  120996212: keratin, type II cytoskeletal 80-like isoform X1 [K07605]
  121008618: keratin, type II cytoskeletal 8-like [K07605]
  121007939: serine protease 33-like [K08664; EC 3.4.21.-]
  121007944: serine protease 33-like [K08664; EC 3.4.21.-]
  121007945: serine protease 33-like [K08664; EC 3.4.21.-]
  121007950: serine protease 27-like [K08664; EC 3.4.21.-]
  121007953: serine protease 27-like [K08664; EC 3.4.21.-]
  121007954: serine protease 33-like [K08664; EC 3.4.21.-]
  121008050: serine protease 27-like [K08664; EC 3.4.21.-]
  PRSS8 (121008111): prostasin [K08664; EC 3.4.21.-]
  ST14 (121001143): suppressor of tumorigenicity 14 protein [K08670; EC 3.4.21.109]
  PCSK6 (120985991): proprotein convertase subtilisin/kexin type 6 isoform X1 [K08672; EC 3.4.21.-]
  EPHX2 (120997151): bifunctional epoxide hydrolase 2 isoform X1 [K08726; EC 3.3.2.10, 3.1.3.76]
  SLC27A4 (120977057): long-chain fatty acid transport protein 4 isoform X1 [K08745; EC 6.2.1.-]
  JUP (121005251): LOW QUALITY PROTEIN: junction plakoglobin [K10056]
  ELOVL1 (120979214): elongation of very long chain fatty acids protein 1 [K10247; EC 2.3.1.199]
  ELOVL4 (120998143): elongation of very long chain fatty acids protein 4 [K10249; EC 2.3.1.199]
  121007669: elongation of very long chain fatty acids protein 4-like [K10249; EC 2.3.1.199]
  DSP (121001158): desmoplakin isoform X1 [K10381]
  DST (120998091): dystonin [K10382]
  EVPL (121003050): envoplakin [K10383]
  PPL (121007747): periplakin [K10386]
  PKP1 (120995134): plakophilin 1 [K10387]
  PLEC (121001927): plectin isoform X1 [K10388]
  PPP2R3C (120982428): serine/threonine-protein phosphatase 2A regulatory subunit B'' [K11583]
  PPP2R3B (120995761): serine/threonine-protein phosphatase 2A regulatory subunit B'' [K11583]
  PPP2R3A (120997521): serine/threonine-protein phosphatase 2A regulatory subunit B'' [K11583]
  PPP2R5B (120980895): serine/threonine-protein phosphatase 2A 56 kDa regulatory subunit beta isoform [K11584]
  PPP2R5C (120981840): serine/threonine-protein phosphatase 2A 56 kDa regulatory subunit gamma isoform isoform X1 [K11584]
  PPP2R5E (120981948): serine/threonine-protein phosphatase 2A 56 kDa regulatory subunit epsilon isoform isoform X1 [K11584]
  120982864: serine/threonine-protein phosphatase 2A regulatory subunit B' [K11584]
  PPP2R5A (120999486): serine/threonine-protein phosphatase 2A 56 kDa regulatory subunit alpha isoform [K11584]
  PKP2 (121003827): plakophilin-2 isoform X1 [K12642]
  ABHD5 (121002111): 1-acylglycerol-3-phosphate O-acyltransferase ABHD5 isoform X1 [K13699; EC 2.3.1.51]
  COL7A1 (120979655): collagen type VII alpha [K16628]
  120995056: omega-hydroxyceramide transacylase-like [K16813; EC 2.3.1.296]
  GBA2 (120991938): LOW QUALITY PROTEIN: non-lysosomal glucosylceramidase [K17108; EC 3.2.1.45]
  S100A10 (120982599): protein S100-A10 isoform X1 [K17274]
  120995350: cytochrome P450 4F22 isoform X1 [K17731; EC 1.14.14.177]
  120986251: epoxide hydrolase 3-like [K22368; EC 3.3.2.10]
  S100A1 (120982559): protein S100-A1 [K23758]
  120982598: protein S100-A11/13 [K23765]
  CERS3 (120985986): ceramide synthase 3 isoform X1 [K24622; EC 2.3.1.297, 2.3.1.298]
  KAZN (120998215): kazrin [K28344]
  PKP3 (120981220): plakophilin 3 [K28841]
